One subsystem of AGORA2 Lactococcus raffinolactis 4877, a genome-scale metabolic model of Lactococcus raffinolactis 4877, version 2.01: 7 reactions and 7 genes.
Reactions are grouped by the subsystem they have in other AGORA2 strains.

- 2-Hydroxybutyrate + NAD+ <-> 2-Oxobutanoate + H+ + NADH in the cytoplasm. 2-Hydroxybutyrate:NAD+ Oxidoreductase (EC 1.1.1.27), encoded by g.25584.CDS.2106 or g.25584.CDS.1158.
- 2-Oxobutanoate + CoA -> Formate + Propanoyl-CoA in the cytoplasm. 2-Oxobutanoate formate lyase (EC 2.3.1.54), encoded by g.25584.CDS.613.
- phosphate + Propanoyl-CoA -> CoA + Propanoyl phosphate in the cytoplasm. Phosphate acetyltransferase (EC 2.3.1.8), encoded by g.25584.CDS.671.
- ADP + Propanoyl phosphate <-> ATP + Propionate in the cytoplasm. Propionate kinase (EC 2.7.2.1), encoded by g.25584.CDS.1554.
- (S)-methylmalonyl-CoA(5-) + Pyruvate <-> Oxaloacetate + Propanoyl-CoA in the cytoplasm. S 2 Methyl 3 oxopropanoyl CoA pyruvate carboxyltransferase, encoded by g.25584.CDS.1890.
- Malonyl-CoA + Pyruvate <-> Acetyl-CoA + Oxaloacetate in the cytoplasm. Malonyl CoA pyruvate carboxytransferase, encoded by g.25584.CDS.1890.
- CoA + 3-oxopropanoate + NADP+ <-> H+ + Malonyl-CoA + NADPH in the cytoplasm. 3-Oxopropanoate:NADP+ oxidoreductase (decarboxylating, CoA-acetylating), encoded by g.25584.CDS.1665.

Genes: g.25584.CDS.2106, g.25584.CDS.1158, g.25584.CDS.1890, g.25584.CDS.1665, g.25584.CDS.613, g.25584.CDS.1554, g.25584.CDS.671

Subsystem: Propanoate metabolism